DNA replication in Micrococcus flavus

Class: Genetic information processing. Proteins placed by automatic annotation (unreviewed entries).

Member: ribonucleoside-diphosphate reductase (EC 1.17.4.1). Genes: BJ976_001157 (A0A4Y8X4H9), BJ976_001155 (A0A7W7L3B7)
  a 2'-deoxyribonucleoside 5'-diphosphate + [thioredoxin]-disulfide + H2O = a ribonucleoside 5'-diphosphate + [thioredoxin]-dithiol [RHEA:23252]
